Organism: Sphingomonas naasensis. Proteins placed by automatic annotation (unreviewed entries).

Sub-pathway: IMP from 5-formamido-1-(5-phospho-D-ribosyl)imidazole-4-carboxamide
Step 1 of 1: IMP cyclohydrolase (EC 3.5.4.10); phosphoribosylaminoimidazolecarboxamide formyltransferase (EC 2.1.2.3). Genes: purH (E5A74_18240, A0A4S1W7V3)
  IMP + H2O = 5-formamido-1-(5-phospho-D-ribosyl)imidazole-4-carboxamide [RHEA:18445]
  (6R)-10-formyltetrahydrofolate + 5-amino-1-(5-phospho-beta-D-ribosyl)imidazole-4-carboxamide = 5-formamido-1-(5-phospho-D-ribosyl)imidazole-4-carboxamide + (6S)-5,6,7,8-tetrahydrofolate [RHEA:22192]

Sub-pathway: N(1)-(5-phospho-D-ribosyl)glycinamide from 5-phospho-alpha-D-ribose 1-diphosphate
Step 1 of 2: amidophosphoribosyltransferase (EC 2.4.2.14). Genes: purF (E5A74_00515, A0A4S1WQS4)
  5-phospho-beta-D-ribosylamine + L-glutamate + diphosphate = 5-phospho-alpha-D-ribose 1-diphosphate + L-glutamine + H2O [RHEA:14905]
Step 2 of 2: phosphoribosylamine--glycine ligase (EC 6.3.4.13). Genes: purD (E5A74_15920, A0A4S1WB15)
  5-phospho-beta-D-ribosylamine + glycine + ATP = N(1)-(5-phospho-beta-D-ribosyl)glycinamide + ADP + phosphate + H(+) [RHEA:17453]

Sub-pathway: N(2)-formyl-N(1)-(5-phospho-D-ribosyl)glycinamide from N(1)-(5-phospho-D-ribosyl)glycinamide (formate route)
Step 1 of 1: phosphoribosylglycinamide formyltransferase 2 (EC 6.3.1.21). Genes: purT (E5A74_05655, A0A4S1WSC5)
  N(1)-(5-phospho-beta-D-ribosyl)glycinamide + formate + ATP = N(2)-formyl-N(1)-(5-phospho-beta-D-ribosyl)glycinamide + ADP + phosphate + H(+) [RHEA:24829]

Sub-pathway: 5-amino-1-(5-phospho-D-ribosyl)imidazole from N(2)-formyl-N(1)-(5-phospho-D-ribosyl)glycinamide
Step 1 of 2: phosphoribosylformylglycinamidine synthase (EC 6.3.5.3). Genes: purS (E5A74_03370, A0A4S1WS47), purL (E5A74_16820, A0A4V3QVL5)
  N(2)-formyl-N(1)-(5-phospho-beta-D-ribosyl)glycinamide + L-glutamine + ATP + H2O = 2-formamido-N(1)-(5-O-phospho-beta-D-ribosyl)acetamidine + L-glutamate + ADP + phosphate + H(+) [RHEA:17129]
Step 1 of 2: phosphoribosylformylglycinamidine synthase (EC 6.3.5.3); glutaminase (EC 3.5.1.2). Genes: purQ (E5A74_03375, A0A4V3QXE9)
  N(2)-formyl-N(1)-(5-phospho-beta-D-ribosyl)glycinamide + L-glutamine + ATP + H2O = 2-formamido-N(1)-(5-O-phospho-beta-D-ribosyl)acetamidine + L-glutamate + ADP + phosphate + H(+) [RHEA:17129]
  L-glutamine + H2O = L-glutamate + NH4(+) [RHEA:15889]
Step 2 of 2: phosphoribosylformylglycinamidine cyclo-ligase (EC 6.3.3.1). Genes: purM (E5A74_00285, A0A4S1WSH8)
  2-formamido-N(1)-(5-O-phospho-beta-D-ribosyl)acetamidine + ATP = 5-amino-1-(5-phospho-beta-D-ribosyl)imidazole + ADP + phosphate + H(+) [RHEA:23032]

Sub-pathway: 5-amino-1-(5-phospho-D-ribosyl)imidazole-4-carboxylate from 5-amino-1-(5-phospho-D-ribosyl)imidazole (N5-CAIR route)
Step 1 of 2: 5-(carboxyamino)imidazole ribonucleotide synthase (EC 6.3.4.18). Genes: purK (E5A74_15970, A0A4S1WEN6)
  5-amino-1-(5-phospho-beta-D-ribosyl)imidazole + hydrogencarbonate + ATP = 5-carboxyamino-1-(5-phospho-D-ribosyl)imidazole + ADP + phosphate + 2 H(+) [RHEA:19317]
Step 2 of 2: 5-(carboxyamino)imidazole ribonucleotide mutase (EC 5.4.99.18). Genes: purE (E5A74_15975, A0A4S1WH65)
  5-carboxyamino-1-(5-phospho-D-ribosyl)imidazole + H(+) = 5-amino-1-(5-phospho-D-ribosyl)imidazole-4-carboxylate [RHEA:13193]

Sub-pathway: 5-amino-1-(5-phospho-D-ribosyl)imidazole-4-carboxamide from 5-amino-1-(5-phospho-D-ribosyl)imidazole-4-carboxylate
Step 1 of 2: phosphoribosylaminoimidazolesuccinocarboxamide synthase (EC 6.3.2.6). Genes: purC (E5A74_03355, A0A4S1WS27)
  5-amino-1-(5-phospho-D-ribosyl)imidazole-4-carboxylate + L-aspartate + ATP = (2S)-2-[5-amino-1-(5-phospho-beta-D-ribosyl)imidazole-4-carboxamido]succinate + ADP + phosphate + 2 H(+) [RHEA:22628]
Step 2 of 2: adenylosuccinate lyase (EC 4.3.2.2). Genes: E5A74_20205 (A0A4V3QV45)
  (2S)-2-[5-amino-1-(5-phospho-beta-D-ribosyl)imidazole-4-carboxamido]succinate = 5-amino-1-(5-phospho-beta-D-ribosyl)imidazole-4-carboxamide + fumarate [RHEA:23920]
  N(6)-(1,2-dicarboxyethyl)-AMP = fumarate + AMP [RHEA:16853]

Sub-pathway: formate from 10-formyl-5,6,7,8-tetrahydrofolate
Step 1 of 1: formyltetrahydrofolate deformylase (EC 3.5.1.10). Genes: purU (E5A74_10855, A0A4S1WGW3)
  (6R)-10-formyltetrahydrofolate + H2O = (6S)-5,6,7,8-tetrahydrofolate + formate + H(+) [RHEA:19833]

Pathway: IMP biosynthesis via de novo pathway (purine metabolism) in Sphingomonas naasensis.
